# Predicted complex GRIK5-PORCN
Organism: Homo sapiens
Complex Portal accession: CPX-16504

Components:
- GRIK5 (Glutamate receptor ionotropic, kainate 5, UniProt Q16478)
- PORCN (Protein-serine O-palmitoleoyltransferase porcupine, UniProt Q9H237)

hu.MAP: huMAP3_04047.1
Evidence: machine learning method evidence used in automatic assertion (ECO:0008004)